Organism: Lophium mytilinum. Proteins placed by automatic annotation (unreviewed entries).

Sub-pathway: isopentenyl diphosphate from (R)-mevalonate
Step 1 of 3: mevalonate kinase (EC 2.7.1.36). Genes: BU16DRAFT_524182 (A0A6A6R5V7)
  (R)-mevalonate + ATP = (R)-5-phosphomevalonate + ADP + H(+) [RHEA:17065]
Step 2 of 3: phosphomevalonate kinase (EC 2.7.4.2). Genes: BU16DRAFT_526870 (A0A6A6QVZ3)
  (R)-5-phosphomevalonate + ATP = (R)-5-diphosphomevalonate + ADP [RHEA:16341]
Step 3 of 3: diphosphomevalonate decarboxylase (EC 4.1.1.33). Genes: BU16DRAFT_517080 (A0A6A6QHD8)
  (R)-5-diphosphomevalonate + ATP = isopentenyl diphosphate + ADP + CO2 + phosphate [RHEA:23732]

Pathway: isopentenyl diphosphate biosynthesis via mevalonate pathway (isoprenoid biosynthesis) in Lophium mytilinum.
